A KEGG organism pathway
Organism: Terriglobus roseus (Prokaryotes > Bacteria > Acidobacteriota > Terriglobus)
Genes are placed on KEGG's reference pathway by orthology. The organism may not use every step.

Reaction sequence 1 (genes listed for only part of it)
Step 1: CO2 + D-Ribulose 1,5-bisphosphate => 3-Phospho-D-glycerate. Reaction R00024. No gene is listed for this step.
Step 2: 3-Phospho-D-glycerate => 3-Phospho-D-glyceroyl phosphate. ATP + 3-Phospho-D-glycerate <=> ADP + 3-Phospho-D-glyceroyl phosphate (R01512, EC 2.7.2.3). Catalysed by phosphoglycerate kinase: Terro_1400.
Step 3: 3-Phospho-D-glyceroyl phosphate => D-Glyceraldehyde 3-phosphate. D-Glyceraldehyde 3-phosphate + Orthophosphate + NAD+ <=> 3-Phospho-D-glyceroyl phosphate + NADH + H+ (R01061, EC 1.2.1.12). Catalysed by glyceraldehyde 3-phosphate dehydrogenase (phosphorylating): Terro_1407.
Step 4: D-Glyceraldehyde 3-phosphate <=> Glycerone phosphate (R01015, EC 5.3.1.1). Catalysed by triosephosphate isomerase (TIM): Terro_1399.
Step 5: D-Glyceraldehyde 3-phosphate + Glycerone phosphate => D-Fructose 1,6-bisphosphate. Reaction R01068. No gene is listed for this step.
Step 6: D-Fructose 1,6-bisphosphate => D-Fructose 6-phosphate. D-Fructose 1,6-bisphosphate + H2O <=> D-Fructose 6-phosphate + Orthophosphate (R00762, EC 3.1.3.11). Catalysed by fructose-1,6-bisphosphatase I: Terro_0758.
Step 7: D-Fructose 6-phosphate + D-Glyceraldehyde 3-phosphate <=> D-Erythrose 4-phosphate + D-Xylulose 5-phosphate (R01067, EC 2.2.1.1). Catalysed by transketolase: Terro_0995.
Step 8: D-Erythrose 4-phosphate + Glycerone phosphate => Sedoheptulose 1,7-bisphosphate. Reaction R01829. No gene is listed for this step.
Step 9: From the product of step 7: D-Erythrose 4-phosphate + D-Fructose 6-phosphate => Sedoheptulose 7-phosphate + D-Glyceraldehyde 3-phosphate. Sedoheptulose 7-phosphate + D-Glyceraldehyde 3-phosphate <=> D-Erythrose 4-phosphate + D-Fructose 6-phosphate (R08575, EC 2.2.1.2). Catalysed by transaldolase: Terro_4182.
Step 10: From the product of step 8: Sedoheptulose 1,7-bisphosphate => Sedoheptulose 7-phosphate. Reaction R01845. No gene is listed for this step.
Step 11: Sedoheptulose 7-phosphate + D-Glyceraldehyde 3-phosphate <=> D-Ribose 5-phosphate + D-Xylulose 5-phosphate (R01641, EC 2.2.1.1). Catalysed by transketolase: Terro_0995.
Step 12: D-Ribose 5-phosphate <=> D-Ribulose 5-phosphate (R01056, EC 5.3.1.6). Catalysed by ribose 5-phosphate isomerase A: Terro_0034.
Step 13: From the product of step 11: D-Xylulose 5-phosphate => D-Ribulose 5-phosphate. D-Ribulose 5-phosphate <=> D-Xylulose 5-phosphate (R01529, EC 5.1.3.1). Catalysed by ribulose-phosphate 3-epimerase: Terro_3268.
Step 14: D-Ribulose 5-phosphate => D-Ribulose 1,5-bisphosphate. Reaction R01523. No gene is listed for this step.

Further reactions
  Phosphoenolpyruvate => Oxaloacetate. Orthophosphate + Oxaloacetate <=> H2O + Phosphoenolpyruvate + CO2 (R00345, EC 4.1.1.31). Catalysed by phosphoenolpyruvate carboxylase: Terro_0462.

This pathway is Carbon fixation in photosynthetic organisms - Terriglobus roseus.
KEGG pathway trs00710
Class: Metabolism > Energy metabolism
